TRMT61A
Organism: Homo sapiens
Evidence: text mining, prediction, high-throughput screens or automatic expansion of pathway diagrams; not curated as such by hand
Identifier: Q96FX7
Protein name: tRNA (adenine(58)-N(1))-methyltransferase catalytic subunit TRMT61A

Text-mined or predicted regulation:
- Transcription factors without a cited paper, each regulates transcription of TRMT61A: CTCF, EGR1, ETS1, MITF, STAT1, TFAP2C [PAZAR, DoRothEA confidence D]; ESR1 [HOCOMOCO, PAZAR, DoRothEA confidence C]; FOXA1 [ENCODE-proximal, PAZAR, DoRothEA confidence D]; NR3C1 [ENCODE-proximal]